Pyrimidine metabolism in Ogataea polymorpha
Subsystem of BIOMASS (hanpo-GEM), a genome-scale metabolic model of Ogataea polymorpha. It holds 56 reactions and 30 genes.

1. ATPase, cytosolic (r_0227), EC 3.6.1.5, 3.6.3.6
   ATP [cytoplasm] + H2O [cytoplasm] => ADP [cytoplasm] + H+ [extracellular] + phosphate [cytoplasm]
   Genes: Hanpo2_39142
   Note: Included by getModelFromHomology

2. carbamoyl-phosphate synthase (glutamine-hydrolysing) (r_0250), EC 2.1.3.2, 6.3.5.5
   2 ATP + bicarbonate + H2O + L-glutamine => 2 ADP + carbamoyl phosphate + 2 H+ + L-glutamate + phosphate  (cytoplasm)
   Genes: Hanpo2_102168 or Hanpo2_15212 or (Hanpo2_96081 and Hanpo2_15212) or (Hanpo2_96081 and Hanpo2_102168) or Hanpo2_96081
   Note: Included by getModelFromHomology

3. aspartate carbamoyltransferase (r_0214), EC 2.1.3.2, 6.3.5.5
   carbamoyl phosphate + L-aspartate => H+ + N-carbamoyl-L-aspartate + phosphate  (cytoplasm)
   Genes: Hanpo2_102168 or Hanpo2_15212 or Hanpo2_96081
   Note: Included by getModelFromHomology

4. dihydroorotase (r_0349), EC 3.5.2.3
   (S)-dihydroorotate + H2O <=> H+ + N-carbamoyl-L-aspartate  (cytoplasm)
   Genes: Hanpo2_87999
   Note: Included by getModelFromHomology

5. cytidine deaminase (r_0314), EC 3.5.4.5
   cytidine + H+ + H2O => ammonium + uridine  (cytoplasm)
   Genes: Hanpo2_101019
   Note: Included by getModelFromHomology

6. uridine kinase (ATP:uridine) (r_1077), EC 2.7.1.48
   ATP + uridine => ADP + H+ + UMP  (cytoplasm)
   Genes: Hanpo2_81636
   Note: Included by getModelFromHomology

7. UMP kinase (r_1072), EC 2.7.4.14
   ATP + UMP => ADP + UDP  (cytoplasm)
   Genes: Hanpo2_16560
   Note: Included by getModelFromHomology

8. uridine kinase (GTP:uridine) (r_1078), EC 2.7.1.48
   GTP + uridine => GDP + H+ + UMP  (cytoplasm)
   Genes: Hanpo2_81636
   Note: Included by getModelFromHomology

9. uridine hydrolase (r_4045), EC 3.2.2.3
   H2O + uridine => D-ribose + uracil  (cytoplasm)
   Genes: Hanpo2_95162
   Note: Included by getModelFromHomology

10. uracil phosphoribosyltransferase (r_1074), EC 2.4.2.9
   PRPP + uracil => diphosphate + UMP  (cytoplasm)
   Genes: Hanpo2_74751
   Note: Included by getModelFromHomology

11. cytidine kinase (GTP) (r_0315), EC 2.7.1.48
   cytidine + GTP => CMP + GDP + H+  (cytoplasm)
   Genes: Hanpo2_81636
   Note: Included by getModelFromHomology

12. cytosine deaminase (r_0318), EC 3.5.4.1
   cytosine + H+ + H2O => ammonium + uracil  (cytoplasm)
   Genes: Hanpo2_9954
   Note: Included by getModelFromHomology

13. dCMP deaminase (r_0326), EC 3.5.4.12
   dCMP + H+ + H2O <=> ammonium + dUMP  (cytoplasm)
   Genes: Hanpo2_87893
   Note: Included by getModelFromHomology

14. thymidylate synthase (r_1045), EC 2.1.1.45
   5,10-methylenetetrahydrofolate + dUMP => dihydrofolic acid + dTMP  (cytoplasm)
   Genes: Hanpo2_92172
   Note: Included by getModelFromHomology

15. dTMP kinase (r_0363), EC 2.7.4.9
   ATP + dTMP => ADP + dTDP  (cytoplasm)
   Genes: Hanpo2_98412
   Note: Included by getModelFromHomology

16. nucleoside diphosphate kinase (r_0799), EC 2.7.4.6
   ATP + dTDP => ADP + dTTP  (cytoplasm)
   Genes: Hanpo2_16755
   Note: Included by getModelFromHomology

17. uridylate kinase (dUMP) (r_1079), EC 2.7.4.14
   ATP + dUMP => ADP + dUDP  (cytoplasm)
   Genes: Hanpo2_16560
   Note: Included by getModelFromHomology

18. nucleoside diphosphate kinase (r_0803), EC 2.7.4.6
   ATP + dUDP <=> ADP + dUTP  (cytoplasm)
   Genes: Hanpo2_16755
   Note: Included by getModelFromHomology

19. dUTP diphosphatase (r_0364), EC 3.6.1.23
   dUTP + H2O => diphosphate + dUMP + H+  (cytoplasm)
   Genes: Hanpo2_82677 or Hanpo2_76435
   Note: Included by getModelFromHomology

20. deoxycytidine deaminase (r_0329), EC 3.5.4.5
   deoxycytidine + H+ + H2O => 2'-deoxyuridine + ammonium  (cytoplasm)
   Genes: Hanpo2_101019
   Note: Included by getModelFromHomology

21. L-allo-threonine dehydrogenase (r_0676), EC 1.1.1.381
   L-allothreonine + NADP(+) <=> H+ + L-2-amino-3-oxobutanoate + NADPH  (cytoplasm)
   Genes: Hanpo2_16782
   Note: Included by getModelFromHomology

22. L-serine dehydrogenase (r_0690), EC 1.1.1.381
   L-serine + NADP(+) => H+ + L-alpha-formylglycine + NADPH  (cytoplasm)
   Genes: Hanpo2_16782
   Note: Included by getModelFromHomology

23. nucleoside diphosphatase (r_0788), EC 3.6.1.5
   ADP + H2O => AMP + H+ + phosphate  (cytoplasm)
   Genes: Hanpo2_39142
   Note: Included by getModelFromHomology

24. nucleoside diphosphatase (r_0789), EC 3.6.1.5
   GDP + H2O => GMP + H+ + phosphate  (cytoplasm)
   Genes: Hanpo2_39142
   Note: Included by getModelFromHomology

25. nucleoside diphosphatase (r_0790), EC 3.6.1.5
   H2O + UDP => H+ + phosphate + UMP  (cytoplasm)
   Genes: Hanpo2_39142
   Note: Included by getModelFromHomology

26. nucleoside diphosphate kinase (r_0800), EC 2.7.4.6
   ATP + GDP => ADP + GTP  (cytoplasm)
   Genes: Hanpo2_16755
   Note: Included by getModelFromHomology

27. nucleoside diphosphate kinase (r_0802), EC 2.7.4.6
   ATP + dIDP <=> ADP + dITP  (cytoplasm)
   Genes: Hanpo2_16755
   Note: Included by getModelFromHomology

28. nucleoside triphosphatase (r_0804), EC 3.6.1.5
   GTP + H2O => GDP + H+ + phosphate  (cytoplasm)
   Genes: Hanpo2_16286 or Hanpo2_15744 or Hanpo2_16429 or Hanpo2_22788 or Hanpo2_39142
   Note: Included by getModelFromHomology

29. nucleoside-diphosphate kinase (ATP:UDP) (r_0811), EC 2.7.4.6
   ATP + UDP => ADP + UTP  (cytoplasm)
   Genes: Hanpo2_16755
   Note: Included by getModelFromHomology

30. CTP synthase (glutamine) (r_0306), EC 6.3.4.2
   ATP + H2O + L-glutamine + UTP => ADP + CTP + 2 H+ + L-glutamate + phosphate  (cytoplasm)
   Genes: Hanpo2_15665 or Hanpo2_15665
   Note: Included by getModelFromHomology

31. nucleoside triphosphatase (r_0806), EC 3.6.1.5
   CTP + H2O => CDP + H+ + phosphate  (cytoplasm)
   Genes: Hanpo2_39142
   Note: Included by getModelFromHomology

32. nucleoside diphosphatase (r_0792), EC 3.6.1.5
   CDP + H2O => CMP + H+ + phosphate  (cytoplasm)
   Genes: Hanpo2_39142
   Note: Included by getModelFromHomology

33. nucleoside diphosphate kinase (r_0795), EC 2.7.4.6
   ATP + CDP => ADP + CTP  (cytoplasm)
   Genes: Hanpo2_16755
   Note: Included by getModelFromHomology

34. ribonucleotide reductase (r_0976), EC 1.17.4.1
   CDP + TRX1 => dCDP + H2O + TRX1 disulphide  (cytoplasm)
   Genes: Hanpo2_16176 or Hanpo2_75480 or Hanpo2_16630 or Hanpo2_16176 or Hanpo2_75480 or Hanpo2_16630
   Note: Included by getModelFromHomology

35. nucleoside diphosphate kinase (r_0797), EC 2.7.4.6
   ATP + dCDP => ADP + dCTP  (cytoplasm)
   Genes: Hanpo2_16755
   Note: Included by getModelFromHomology

36. dCTP deaminase (r_0327), EC 3.5.4.12
   dCTP + H+ + H2O => ammonium + dUTP  (cytoplasm)
   Genes: Hanpo2_87893
   Note: Included by getModelFromHomology

37. CTP synthase (NH3) (r_0307), EC 6.3.4.2
   ammonium + ATP + UTP => ADP + CTP + 2 H+ + phosphate  (cytoplasm)
   Genes: Hanpo2_15665 or Hanpo2_15665
   Note: Included by getModelFromHomology

38. nucleoside triphosphatase (r_0805), EC 3.6.1.5
   H2O + UTP => H+ + phosphate + UDP  (cytoplasm)
   Genes: Hanpo2_39142
   Note: Included by getModelFromHomology

39. orotate phosphoribosyltransferase (r_0820), EC 2.4.2.10
   diphosphate + orotidine 5'-(dihydrogen phosphate) <=> orotate + PRPP  (cytoplasm)
   Genes: Hanpo2_12267 or Hanpo2_12267
   Note: Included by getModelFromHomology

40. orotidine-5'-phosphate decarboxylase (r_0821), EC 4.1.1.23
   H+ + orotidine 5'-(dihydrogen phosphate) => CO2 + UMP  (cytoplasm)
   Genes: Hanpo2_17222
   Note: Included by getModelFromHomology

41. purine-nucleoside phosphorylase (r_0943), EC 2.4.2.1, 2.4.2.28, 3.2.2.3
   nicotinamide ribose + phosphate => alpha-D-ribose 1-phosphate(2-) + H+ + nicotinamide  (cytoplasm)
   Genes: Hanpo2_95162 and Hanpo2_15059 and Hanpo2_76560
   Note: Included by getModelFromHomology

42. guanosine phosphorylase (r_0949), EC 2.4.2.1
   guanosine + phosphate <=> alpha-D-ribose 1-phosphate(2-) + guanine  (cytoplasm)
   Genes: Hanpo2_76560
   Note: Included by getModelFromHomology

43. inosine phosphorylase (r_0951), EC 2.4.2.1
   inosine + phosphate <=> alpha-D-ribose 1-phosphate(2-) + hypoxanthine  (cytoplasm)
   Genes: Hanpo2_76560
   Note: Included by getModelFromHomology

44. guanosine phosphorylase (r_0950), EC 2.4.2.1
   guanosine + phosphate <=> alpha-D-ribose 1-phosphate(2-) + guanine  (mitochondrion)
   Genes: Hanpo2_76560
   Note: Included by getModelFromHomology

45. ribonucleotide reductase (r_0974), EC 1.17.4.1
   ADP + TRX1 => dADP + H2O + TRX1 disulphide  (cytoplasm)
   Genes: Hanpo2_16176 or Hanpo2_75480 or Hanpo2_16630 or Hanpo2_16176 or Hanpo2_75480 or Hanpo2_16630
   Note: Included by getModelFromHomology

46. nucleoside diphosphate kinase (r_0796), EC 2.7.4.6
   ATP + dADP => ADP + dATP  (cytoplasm)
   Genes: Hanpo2_16755
   Note: Included by getModelFromHomology

47. ribonucleotide reductase (r_0975), EC 1.17.4.1
   ADP + TRX1 => dADP + H2O + TRX1 disulphide  (nucleus)
   Genes: Hanpo2_16176 or Hanpo2_75480 or Hanpo2_16630 or Hanpo2_16176 or Hanpo2_75480 or Hanpo2_16630
   Note: Included by getModelFromHomology

48. ribonucleotide reductase (r_0977), EC 1.17.4.1
   CDP + TRX1 => dCDP + H2O + TRX1 disulphide  (nucleus)
   Genes: Hanpo2_16176 or Hanpo2_75480 or Hanpo2_16630 or Hanpo2_16176 or Hanpo2_75480 or Hanpo2_16630
   Note: Included by getModelFromHomology

49. ribonucleotide reductase (r_0978), EC 1.17.4.1
   GDP + TRX1 => dGDP + H2O + TRX1 disulphide  (cytoplasm)
   Genes: Hanpo2_16176 or Hanpo2_75480 or Hanpo2_16630 or Hanpo2_16176 or Hanpo2_75480 or Hanpo2_16630
   Note: Included by getModelFromHomology

50. nucleoside diphosphate kinase (r_0798), EC 2.7.4.6
   ATP + dGDP => ADP + dGTP  (cytoplasm)
   Genes: Hanpo2_16755
   Note: Included by getModelFromHomology

51. ribonucleotide reductase (r_0979), EC 1.17.4.1
   GDP + TRX1 => dGDP + H2O + TRX1 disulphide  (nucleus)
   Genes: Hanpo2_16176 or Hanpo2_75480 or Hanpo2_16630 or Hanpo2_16176 or Hanpo2_75480 or Hanpo2_16630
   Note: Included by getModelFromHomology

52. UMP kinase (r_1073), EC 2.7.4.14
   ATP + UMP => ADP + UDP  (nucleus)
   Genes: Hanpo2_16560
   Note: Included by getModelFromHomology

53. uridylate kinase (dUMP) (r_1080), EC 2.7.4.14
   ATP + dUMP => ADP + dUDP  (nucleus)
   Genes: Hanpo2_16560
   Note: Included by getModelFromHomology

54. nucleoside diphosphatase (r_0793), EC 3.6.1.5
   H2O + IDP => H+ + IMP + phosphate  (cytoplasm)
   Genes: Hanpo2_39142
   Note: Included by getModelFromHomology

55. nucleoside diphosphate kinase (r_0801), EC 2.7.4.6
   ATP + IDP => ADP + ITP  (cytoplasm)
   Genes: Hanpo2_16755
   Note: Included by getModelFromHomology

56. nucleoside triphosphatase (r_0807), EC 3.6.1.5
   H2O + ITP => H+ + IDP + phosphate  (cytoplasm)
   Genes: Hanpo2_39142
   Note: Included by getModelFromHomology

Genes: Hanpo2_102168, Hanpo2_15212, Hanpo2_96081, Hanpo2_39142, Hanpo2_15665, Hanpo2_101019, Hanpo2_81636, Hanpo2_9954, Hanpo2_87893, Hanpo2_87999, Hanpo2_98412, Hanpo2_82677, Hanpo2_76435, Hanpo2_16782, Hanpo2_16755, Hanpo2_16286, Hanpo2_15744, Hanpo2_16429, Hanpo2_22788, Hanpo2_12267, Hanpo2_17222, Hanpo2_95162, Hanpo2_15059, Hanpo2_76560, Hanpo2_16176, Hanpo2_75480, Hanpo2_16630, Hanpo2_92172, Hanpo2_16560, Hanpo2_74751